Organism: Ananas comosus
Source: MapMan bin assignment (PLAZA 5.0)

Genes assigned to this bin (1):
- Aco007133

MapMan bin: Protein homeostasis > ubiquitin-proteasome system > 26S proteasome > 19S regulatory particle > ATPase components > regulatory component RPT3
Identifier: 19.2.5.2.1.3
Parent bin: Protein homeostasis > ubiquitin-proteasome system > 26S proteasome > 19S regulatory particle > ATPase components
